L-threonine degradation via oxydo-reductase pathway in Porphyromonas catoniae ATCC 51270

Class: Amino-acid degradation. Proteins placed by automatic annotation (unreviewed entries).

Sub-pathway: glycine from L-threonine
Step 2 of 2: glycine C-acetyltransferase (EC 2.3.1.29). Genes: kbl (HMPREF0636_0396, Z4WUV6)
  glycine + acetyl-CoA = (2S)-2-amino-3-oxobutanoate + CoA [RHEA:20736]
